o-diquinones biosynthesis

Organism: Solanum lycopersicum
Source: TomatoCyc table of 20230103 (computationally predicted pathway/genome database)

Identifier: PWY-6752
Synonyms: biosynthesis of o-diquinones; fruit browning
Pathway class: Aromatic Compound Biosynthesis
Expected taxonomic range: Embryophyta
Expected taxonomic range: Embryophyta
References: PMID 20039636, 7948897, 15826049, 7678763, 8098228

Summary (from the reference record of this pathway):
One of the reasons for fruit browning is the catalytic oxidation of phenolic substrates by polyphenoloxidase (PPO). Polyphenol oxidases catalyze two distinct reactions: the hydroxylation of monophenols to o-diphenols (EC 1.14.18.1), and the dehydrogenation of o-dihydroxyphenols to o-quinones (EC 1.10.3.1). The products of the latter reaction are strong electrophiles that autoxidize, forming melanin, and are also capable of covalently modifying and crosslinking a variety of cellular nucleophiles. The formation of quinone adducts, usually brown or black, is the primary effect of PPO on fruit browning [PMID 7678763]. Some PPO endogenous substrates that have been identified in the pericarp tissues include flavan-3-ols and their dimers in lychee and longan, proanthocyanidins, (+)-catechin, and phlorizin in apple, dopamine in banana, and (-)-epicatechin and proanthocyanidin A2 in rambutan [PMID 20722899]. This pathway shows the biosynthesis of a typical o-diquinone, 1,2-benzoquinone, by the action of catechol oxidases in potato tubers [PMID 7678763] and fruits of tomato plants [PMID 8098228]. In tomato the PPOs belong to a gene family of seven members. They fall into three structural classes and all are located on chromosome 8. The PPOs encode copper-binding sites typical of bacterial and fungal PPOs [PMID 8098228]. Understanding this pathway is crucial to finding ways of delaying or preventing browning, as pericarp browning of fruits has serious commercial implications for storage and transport

Reactions in order:
1. 2 catechol + dioxygen => 2 H2O + 2 1,2-benzoquinone (EC 1.10.3.1; CATECHOL-OXIDASE-RXN)
   enzyme: polyphenol oxidase, encoded by ppo
   enzyme: catechol oxidase, encoded by Solyc02g078650.4, Solyc08g074620.3, Solyc08g074630.2, Solyc08g074650.4, Solyc08g074680.3, Solyc08g074682.1, Solyc08g074690.3

Genes (8): ppo, Solyc02g078650, Solyc08g074620, Solyc08g074630, Solyc08g074650, Solyc08g074680, Solyc08g074682, Solyc08g074690
